Ubiquinone biosynthesis in Lanius ludovicianus

Class: Cofactor biosynthesis. Proteins placed by automatic annotation (unreviewed entries).

Member: 4-hydroxybenzoate polyprenyltransferase (EC 2.5.1.39). Genes: Ubiad1 (LANLUD_R11871, A0A7K5SD45)
  all-trans-decaprenyl diphosphate + 4-hydroxybenzoate = 4-hydroxy-3-(all-trans-decaprenyl)benzoate + diphosphate [RHEA:44564]
  menadiol + (2E,6E,10E)-geranylgeranyl diphosphate = menaquinol-4 + diphosphate [RHEA:74083]
Other members. Genes: Coq8a (LANLUD_R07710, A0A7K5RCQ2), Coq9 (LANLUD_R00296, A0A7K5S6A8)
